One subsystem of EMBL GEMs Tangfeifania diversioriginum DSM 27063, a genome-scale metabolic model of Tangfeifania diversioriginum DSM 27063: 4 reactions and 2 genes.
The model file names no subsystems; reactions are grouped by the subsystem or pathway that their identifiers have in BiGG, VMH, KEGG or MetaCyc, so a group may be only a fragment of its pathway.

reaction | equation | compartment | EC | gene rule | PMID
Arabinose reductase | L-Arabinose + H+ + NADPH ⇌ NADP+ + L Arabinitol | cytosol | 1.1.1.2, 1.1.1.21 | WP_073164403.1 | -
Gluconokinase | ATP + D Gluconate → 6-Phospho-D-gluconate + ADP + H+ | cytosol | 2.7.1.12 | - | -
Alpha N arabinofuranosidase | 3 H2O + Alpha L Arabinan → 3 L-Arabinose | extracellular space | - | WP_083578120.1 | -
B phosphoglucomutase | Beta D glucose 6 phosphate ⇌ Beta D Glucose 1 phosphate | cytosol | 5.4.2.6 | - | -

Subsystem: Carbohydrates and related molecules